A KEGG organism pathway
Organism: Hetaerina americana (American ruby spot damselfly) (Eukaryotes > Animals > Insects > other Insecta)
Derived from the reference map by orthology, which does not show that the pathway is active here.

Reactions
* [Protein]-L-serine + UDP-N-acetyl-D-galactosamine => Tn antigen. UDP-N-acetyl-D-galactosamine + [Protein]-L-serine <=> UDP + Tn antigen (R05907, EC 2.4.1.41). Catalysed by polypeptide N-acetylgalactosaminyltransferase: Pgant2 (139686373), Pgant5 (139686988), 139691448, Pgant9 (139692790), 139696718, 139697742, 139697792, Pgant1 (139699991), Pgant7 (139700240).
* Tn antigen => Thomsen-Friedenreich antigen. UDP-D-galactose + Tn antigen <=> UDP + Thomsen-Friedenreich antigen (R05908, EC 2.4.1.122). Catalysed by glycoprotein-N-acetylgalactosamine 3-beta-galactosyltransferase: 139689683, 139692605, 139692786.

The pathway described above: Mucin type O-glycan biosynthesis - Hetaerina americana (American ruby spot damselfly)
KEGG pathway hamr00512
Class: Metabolism > Glycan biosynthesis and metabolism
